L-proline biosynthesis in Lentilactobacillus senioris DSM 24302 = JCM 17472

Class: Amino-acid biosynthesis. Proteins placed by automatic annotation (unreviewed entries).

Sub-pathway: L-proline from L-glutamate 5-semialdehyde
Step 1 of 1: pyrroline-5-carboxylate reductase (EC 1.5.1.2). Genes: proC (FC56_GL000091, A0A0R2CUL6)
  L-proline + NADP(+) = (S)-1-pyrroline-5-carboxylate + NADPH + 2 H(+) [RHEA:14109]
  L-proline + NAD(+) = (S)-1-pyrroline-5-carboxylate + NADH + 2 H(+) [RHEA:14105]
